Arginine and proline metabolism in Streptobacillus hongkongensis DSM 26322
Subsystem of EMBL GEMs Streptobacillus hongkongensis DSM 26322, a genome-scale metabolic model of Streptobacillus hongkongensis DSM 26322. It holds 5 reactions and 1 gene.
The model file names no subsystems; reactions are grouped by the subsystem or pathway that their identifiers have in BiGG, VMH, KEGG or MetaCyc, so a group may be only a fragment of its pathway.

reaction | equation | compartment | EC | gene rule | PMID
PTRCTA: Putrescine Transaminase | 2-Oxoglutarate + Putrescine => 4-Aminobutanal + L-Glutamate | cytosol | 2.6.1.82 | - | -
ABUTD: Aminobutyraldehyde dehydrogenase | 4-Aminobutanal + H2O + NAD+ => 4-Aminobutanoate + 2 H+ + NADH | cytosol | 1.2.1.3 | WP_066895070.1 | -
ABTA: 4-aminobutyrate transaminase | 4-Aminobutanoate + 2-Oxoglutarate => L-Glutamate + Succinic semialdehyde | cytosol | 2.6.1.19 | - | -
SSALx: Succinate-semialdehyde dehydrogenase (NAD) | H2O + NAD+ + Succinic semialdehyde => 2 H+ + NADH + Succinate | cytosol | 1.2.1.24 | WP_066895070.1 | -
SSALy: Succinate-semialdehyde dehydrogenase (NADP) | H2O + NADP+ + Succinic semialdehyde => 2 H+ + NADPH + Succinate | cytosol | 1.2.1.79 | WP_066895070.1 | -